Lipopolysaccharide biosynthesis in Candidatus Kryptobacter tengchongensis

Class: Bacterial outer membrane biogenesis. Proteins placed by automatic annotation (unreviewed entries).

Member: 3-deoxy-8-phosphooctulonate synthase (EC 2.5.1.55). Genes: JGI24_00643 (A0A656D6I8)
  D-arabinose 5-phosphate + phosphoenolpyruvate + H2O = 3-deoxy-alpha-D-manno-2-octulosonate-8-phosphate + phosphate [RHEA:14053]
